Propanoate metabolism - Sphingobium wenxiniae
KEGG pathway sbd00640
Organism: Sphingobium wenxiniae (Prokaryotes > Bacteria > Alphaproteobacteria > Sphingobium)
The steps and any description are KEGG's general ones. This genome's genes are matched to them by orthology.
Class: Metabolism > Carbohydrate metabolism

[Propanoyl-CoA metabolism, propanoyl-CoA => succinyl-CoA (module M00741, complete in this genome)]
1) Propanoyl-CoA => (S)-Methylmalonyl-CoA. ATP + Propanoyl-CoA + HCO3- <=> ADP + Orthophosphate + (S)-Methylmalonyl-CoA (R01859, EC 6.4.1.3). Catalysed by propionyl-CoA carboxylase alpha subunit: ATN00_13175; propionyl-CoA carboxylase beta subunit: ATN00_13150; acetyl-CoA/propionyl-CoA/long-chain acyl-CoA carboxylase, biotin carboxylase, biotin carboxyl carrier protein: ATN00_15560.
2) (S)-Methylmalonyl-CoA <=> (R)-Methylmalonyl-CoA. (R)-Methylmalonyl-CoA <=> (S)-Methylmalonyl-CoA (R02765, EC 5.1.99.1). Catalysed by methylmalonyl-CoA/ethylmalonyl-CoA epimerase: ATN00_13160.
3) (R)-Methylmalonyl-CoA <=> Succinyl-CoA (R00833, EC 5.4.99.2). Catalysed by methylmalonyl-CoA mutase: ATN00_13165.

[Further reactions]
Propenoyl-CoA <=> 3-Hydroxypropionyl-CoA. 3-Hydroxypropionyl-CoA <=> Propenoyl-CoA + H2O (R03045, EC 4.2.1.17). Catalysed by enoyl-CoA hydratase: ATN00_11735, ATN00_15540; 3-hydroxyacyl-CoA dehydrogenase / enoyl-CoA hydratase / 3-hydroxybutyryl-CoA epimerase: ATN00_11705, ATN00_17540.
3-Oxopropanoate => Acetyl-CoA. 3-Oxopropanoate + CoA + NAD+ <=> Acetyl-CoA + CO2 + NADH + H+ (R00705, EC 1.2.1.18, 1.2.1.27). Catalysed by malonate-semialdehyde dehydrogenase (acetylating) / methylmalonate-semialdehyde dehydrogenase: ATN00_18045.
3-Oxopropanoate => Acetyl-CoA. 3-Oxopropanoate + CoA + NADP+ <=> Acetyl-CoA + CO2 + NADPH + H+ (R00706, EC 1.2.1.18). Catalysed by malonate-semialdehyde dehydrogenase (acetylating) / methylmalonate-semialdehyde dehydrogenase: ATN00_18045.
(Z)-But-2-ene-1,2,3-tricarboxylate <=> (2S,3R)-3-Hydroxybutane-1,2,3-tricarboxylate. (2S,3R)-3-Hydroxybutane-1,2,3-tricarboxylate <=> (Z)-But-2-ene-1,2,3-tricarboxylate + H2O (R04425, EC 4.2.1.99). Catalysed by aconitate hydratase A / 2-methylisocitrate dehydratase: ATN00_10810.
(2S,3R)-3-Hydroxybutane-1,2,3-tricarboxylate <=> Succinate. (2S,3R)-3-Hydroxybutane-1,2,3-tricarboxylate <=> Pyruvate + Succinate (R00409, EC 4.1.3.30). Catalysed by isocitrate/methylisocitrate lyase: ATN00_18385.
Propanoyl-CoA <=> Propionyladenylate. Propionyladenylate + CoA <=> AMP + Propanoyl-CoA (R00926, EC 6.2.1.1). Catalysed by acetyl-CoA synthetase: ATN00_04160.
Propionyladenylate <=> Propanoate. ATP + Propanoate <=> Diphosphate + Propionyladenylate (R01354, EC 6.2.1.1). Catalysed by acetyl-CoA synthetase: ATN00_04160.
Propanoyl phosphate <=> Propanoyl-CoA. Propanoyl-CoA + Orthophosphate <=> Propanoyl phosphate + CoA (R00921, EC 2.3.1.8). Catalysed by phosphate acetyltransferase: ATN00_14790.
Thiamin diphosphate + 2-Oxobutanoate => 2-(alpha-Hydroxypropyl)thiamine diphosphate. 2-Oxobutanoate + Thiamin diphosphate <=> 2-(alpha-Hydroxypropyl)thiamine diphosphate + CO2 (R10996, EC 1.2.4.4). Catalysed by 2-oxoisovalerate dehydrogenase E1 component subunit alpha: ATN00_16910; 2-oxoisovalerate dehydrogenase E1 component subunit beta: ATN00_16905.
2-(alpha-Hydroxypropyl)thiamine diphosphate + Enzyme N6-(lipoyl)lysine <=> Enzyme N6-(S-propyldihydrolipoyl)lysine + Thiamin diphosphate (R10997, EC 1.2.4.4). Catalysed by 2-oxoisovalerate dehydrogenase E1 component subunit alpha: ATN00_16910; 2-oxoisovalerate dehydrogenase E1 component subunit beta: ATN00_16905.
Enzyme N6-(S-propyldihydrolipoyl)lysine => Enzyme N6-(dihydrolipoyl)lysine + Propanoyl-CoA. Propanoyl-CoA + Enzyme N6-(dihydrolipoyl)lysine <=> CoA + Enzyme N6-(S-propyldihydrolipoyl)lysine (R10998, EC 2.3.1.168). Catalysed by 2-oxoisovalerate dehydrogenase E2 component (dihydrolipoyl transacylase): ATN00_16900.
Enzyme N6-(dihydrolipoyl)lysine => Enzyme N6-(lipoyl)lysine. Enzyme N6-(dihydrolipoyl)lysine + NAD+ <=> Enzyme N6-(lipoyl)lysine + NADH + H+ (R07618, EC 1.8.1.4). Catalysed by dihydrolipoyl dehydrogenase: ATN00_14280, ATN00_19005.
Propanoate <=> Propanoyl phosphate. ATP + Propanoate <=> ADP + Propanoyl phosphate (R01353, EC 2.7.2.1). Catalysed by acetate kinase: ATN00_14795.
Acetyl-CoA => Malonyl-CoA. ATP + Acetyl-CoA + HCO3- <=> ADP + Orthophosphate + Malonyl-CoA (R00742, EC 6.4.1.2). Catalysed by acetyl-CoA carboxylase, biotin carboxylase subunit: ATN00_19600; acetyl-CoA carboxylase carboxyl transferase subunit alpha: ATN00_08645; acetyl-CoA carboxylase carboxyl transferase subunit beta: ATN00_14085; acetyl-CoA carboxylase biotin carboxyl carrier protein: ATN00_19595; acetyl-CoA/propionyl-CoA/long-chain acyl-CoA carboxylase, biotin carboxylase, biotin carboxyl carrier protein: ATN00_15560.
(S)-Methylmalonate semialdehyde => Propanoyl-CoA. (S)-Methylmalonate semialdehyde + CoA + NAD+ <=> Propanoyl-CoA + CO2 + NADH + H+ (R00935, EC 1.2.1.27). Catalysed by malonate-semialdehyde dehydrogenase (acetylating) / methylmalonate-semialdehyde dehydrogenase: ATN00_18045.
Succinate <=> Succinyl-CoA. ATP + Succinate + CoA <=> ADP + Orthophosphate + Succinyl-CoA (R00405, EC 6.2.1.5). Catalysed by succinyl-CoA synthetase alpha subunit: ATN00_19020; succinyl-CoA synthetase beta subunit: sucC (ATN00_17840).

[Other genes on the map]
ATN00_17600: methylmalonyl-CoA epimerase

[Modules complete in this genome]
Propanoyl-CoA metabolism, propanoyl-CoA => succinyl-CoA (M00741)
